# Protein translocation > peroxisome > PEX19 insertion system > PEX3-recruiting component PEX16

Organism: Elaeis guineensis
Source: MapMan bin assignment (PLAZA 5.0)

Genes assigned to this bin (1):
- p5.00_sc00437_p0002

Identifier: 23.4.2.3
Parent bin: Protein translocation > peroxisome > PEX19 insertion system
